MapMan bin: Cell wall organisation > lignin > monolignol biosynthesis > Cyt-P450 hydroxylase scaffold protein (MSBP)
Species: Helianthus annuus
Database: MapMan bin assignment (PLAZA 5.0)
Identifier: 21.6.1.9
Parent bin: Cell wall organisation > lignin > monolignol biosynthesis

Genes assigned to this bin (11):
HanXRQChr10g0291911, HanXRQChr16g0504271, HanXRQChr08g0210051, HanXRQChr08g0209741, HanXRQChr15g0495601, HanXRQChr08g0209241, HanXRQChr08g0209691, HanXRQChr17g0540961, HanXRQChr13g0397981, HanXRQChr04g0110251, HanXRQChr17g0536361
